Organism: Lactuca sativa

Inferred computationally, by protein orthology, from the curated rice pathway; names of forms and residue numbers follow that pathway's proteins.

Steps (the source gives no order):

Step 1. Conversion of L-Glu to L-Asp
Equation: L-Glu + OA => L-Asp + 2OG
Takes place in: plastid stroma
Catalysed by: aspartate aminotransferase, L-aspartate:2-oxoglutarate transaminase activity (EC 2.6.1.1)
Where:
  L-Glu = L-glutamate(1-)
  OA = oxaloacetate(2-)
  L-Asp = L-aspartate(1-)
  2OG = 2-oxoglutarate(2-)
  aspartate aminotransferase = any of gene-LSAT_5X103541, gene-LSAT_4X26660, gene-LSAT_6X18741, Homologues of Aminotransferase
  Homologues of Aminotransferase = any of gene-LSAT_4X141381, gene-LSAT_4X141440
Follows, from another pathway: Asparaginase

Step 2. Formation of L-Asn catalyzed by asparagine synthase
Equation: L-Gln + L-Asp + ATP + H2O => PPi + L-Glu + L-Asn + AMP
Takes place in: cytosol
Catalysed by: gene-LSAT_5X45700, asparagine synthase (glutamine-hydrolyzing) activity (EC 6.3.5.4)
Where:
  L-Gln = L-glutamine zwitterion
  L-Asn = L-asparagine zwitterion
Follows, from another pathway: Aspartate aminotransferase

Step 3. Formation of L-Asn catalyzed by aspartate-ammonia ligase
Equation: L-Asp + NH3 + ATP => PPi + L-Asn + AMP
Takes place in: cytosol
Catalysed by: gene-LSAT_5X45700, aspartate-ammonia ligase activity (EC 6.3.1.1)

Participating genes (6): gene-LSAT_4X141381, gene-LSAT_4X141440, gene-LSAT_4X26660, gene-LSAT_5X103541, gene-LSAT_5X45700, gene-LSAT_6X18741

Name of the pathway: Asparagine biosynthesis
Plant Reactome R-LSA-1119553; GO: obsolete L-asparagine biosynthetic process from oxaloacetate (GO:0019266)

Part of: Amino acid biosynthesis